Threonine degradation

Organism: Triticum turgidum
Source: Plant Reactome R-TTU-1119271; GO: L-threonine catabolic process (GO:0006567)

Inferred computationally, by protein orthology, from the curated rice pathway; names of forms and residue numbers follow that pathway's proteins.

Part of: Amino acid catabolism

Steps (the source gives no order):

Step 1: Methylglyoxal formation from amino acetone
Reaction: aminoacetone [cytosol] + H2O + O2 [cytosol] => NH3 [cytosol] + H2O2 [cytosol] + MGXL [cytosol]
Catalyst: Homologues of Amine oxidase [cytosol], primary methylamine oxidase activity (EC 1.4.3.21)
Where:
  MGXL = methylglyoxal
  Homologues of Amine oxidase = any of TRITD4Bv1G167700, TRITD4Av1G006170

Step 2: Threonine to glycine formation
Reaction: L-Thr => Gly + CH3CHO
Compartment: cytosol
Catalyst: Homologues of Threonine aldolase, L-allo-threonine aldolase activity (EC 4.1.2.49)
Where:
  L-Thr = L-threonine zwitterion
  Gly = glycine zwitterion
  CH3CHO = acetaldehyde
  Homologues of Threonine aldolase = any of TRITD5Av1G247570, TRITD5Av1G247730, TRITD5Av1G247030, TRITD2Av1G226460, TRITD2Av1G244420, TRITD4Bv1G196480, TRITD2Bv1G188590, TRITD2Bv1G205210, TRITD4Bv1G196960

Participating genes (11): TRITD2Av1G226460, TRITD2Av1G244420, TRITD2Bv1G188590, TRITD2Bv1G205210, TRITD4Av1G006170, TRITD4Bv1G167700, TRITD4Bv1G196480, TRITD4Bv1G196960, TRITD5Av1G247030, TRITD5Av1G247570, TRITD5Av1G247730